Pathway: Xylene degradation - Pseudomonas fitomaticsae
KEGG pathway pfit00622
Organism: Pseudomonas fitomaticsae (Prokaryotes > Bacteria > other Gammaproteobacteria > Pseudomonas)
Derived from the reference map by orthology, which does not show that the pathway is active here.
Class: Metabolism > Xenobiotics biodegradation and metabolism

Benzoate degradation, benzoate => catechol / methylbenzoate => methylcatechol (module M00551, complete in this genome)
1) Benzoate => (1R,6S)-1,6-Dihydroxycyclohexa-2,4-diene-1-carboxylate. Benzoate + NADH + H+ + Oxygen <=> (1R,6S)-1,6-Dihydroxycyclohexa-2,4-diene-1-carboxylate + NAD+ (R05621, EC 1.14.12.10). Catalysed by benzoate/toluate 1,2-dioxygenase subunit alpha: benA (KJY40_13360); benzoate/toluate 1,2-dioxygenase subunit beta: benB (KJY40_13365); benzoate/toluate 1,2-dioxygenase reductase component: KJY40_13370.
2) (1R,6S)-1,6-Dihydroxycyclohexa-2,4-diene-1-carboxylate => Catechol. (1R,6S)-1,6-Dihydroxycyclohexa-2,4-diene-1-carboxylate + NAD+ <=> Catechol + NADH + CO2 + H+ (R00813, EC 1.3.1.25). Catalysed by dihydroxycyclohexadiene carboxylate dehydrogenase: KJY40_13375.
3) New starting compound: Toluate => cis-1,2-Dihydroxy-4-methylcyclohexa-3,5-diene-1-carboxylate. Toluate + Oxygen + NADH + H+ <=> cis-1,2-Dihydroxy-4-methylcyclohexa-3,5-diene-1-carboxylate + NAD+ (R05290, EC 1.14.12.-). Catalysed by benzoate/toluate 1,2-dioxygenase subunit alpha: benA; benzoate/toluate 1,2-dioxygenase subunit beta: benB; benzoate/toluate 1,2-dioxygenase reductase component: KJY40_13370.
4) cis-1,2-Dihydroxy-4-methylcyclohexa-3,5-diene-1-carboxylate => 4-Methylcatechol. cis-1,2-Dihydroxy-4-methylcyclohexa-3,5-diene-1-carboxylate + NAD+ <=> 4-Methylcatechol + CO2 + NADH + H+ (R05292, EC 1.3.1.67). Catalysed by dihydroxycyclohexadiene carboxylate dehydrogenase: KJY40_13375.
5) New starting compound: o-Toluate => 1,2-Dihydroxy-6-methylcyclohexa-3,5-dienecarboxylate. o-Toluate + Oxygen + NADH + H+ <=> 1,2-Dihydroxy-6-methylcyclohexa-3,5-dienecarboxylate + NAD+ (R05428, EC 1.14.12.-). Catalysed by benzoate/toluate 1,2-dioxygenase subunit alpha: benA; benzoate/toluate 1,2-dioxygenase subunit beta: benB; benzoate/toluate 1,2-dioxygenase reductase component: KJY40_13370.
6) 1,2-Dihydroxy-6-methylcyclohexa-3,5-dienecarboxylate => 2,3-Dihydroxytoluene. 1,2-Dihydroxy-6-methylcyclohexa-3,5-dienecarboxylate + NAD+ <=> 2,3-Dihydroxytoluene + NADH + CO2 + H+ (R05314, EC 1.3.1.68). Catalysed by dihydroxycyclohexadiene carboxylate dehydrogenase: KJY40_13375.
7) New starting compound: m-Methylbenzoate => 1,6-Dihydroxy-5-methylcyclohexa-2,4-dienecarboxylate. m-Methylbenzoate + NADH + Oxygen + H+ <=> 1,6-Dihydroxy-5-methylcyclohexa-2,4-dienecarboxylate + NAD+ (R05665, EC 1.14.12.-). Catalysed by benzoate/toluate 1,2-dioxygenase subunit alpha: benA; benzoate/toluate 1,2-dioxygenase subunit beta: benB; benzoate/toluate 1,2-dioxygenase reductase component: KJY40_13370.
8) 1,6-Dihydroxy-5-methylcyclohexa-2,4-dienecarboxylate => 2,3-Dihydroxytoluene. 1,6-Dihydroxy-5-methylcyclohexa-2,4-dienecarboxylate + NAD+ <=> 2,3-Dihydroxytoluene + CO2 + NADH + H+ (R05309, EC 1.3.1.-). Catalysed by dihydroxycyclohexadiene carboxylate dehydrogenase: KJY40_13375.

Further reactions
2-Hydroxy-2,4-pentadienoate => 4-Hydroxy-2-oxopentanoate. 2-Hydroxy-2,4-pentadienoate + H2O <=> 4-Hydroxy-2-oxopentanoate (R02601, EC 4.2.1.80). Catalysed by 2-keto-4-pentenoate hydratase: KJY40_13680.
4-Hydroxy-2-oxopentanoate => Pyruvate + Acetaldehyde. Acetaldehyde + Pyruvate <=> 4-Hydroxy-2-oxopentanoate (R00750, EC 4.1.3.39). Catalysed by 4-hydroxy 2-oxovalerate aldolase: dmpG (KJY40_13670).
Acetaldehyde <=> Acetyl-CoA. Acetaldehyde + CoA + NAD+ <=> Acetyl-CoA + NADH + H+ (R00228, EC 1.2.1.10). Catalysed by acetaldehyde dehydrogenase: KJY40_13675.
2-Hydroxy-5-methyl-cis,cis-muconate <=> 2-Oxo-5-methyl-cis-muconate (R05389, EC 5.3.2.6). Catalysed by 4-oxalocrotonate tautomerase: KJY40_02480.
Toluate => cis-1,2-Dihydroxy-4-methylcyclohexa-3,5-diene-1-carboxylate. Toluate + Oxygen + NADPH + H+ <=> cis-1,2-Dihydroxy-4-methylcyclohexa-3,5-diene-1-carboxylate + NADP+ (R05291, EC 1.14.12.-). Catalysed by benzoate/toluate 1,2-dioxygenase subunit alpha: benA; benzoate/toluate 1,2-dioxygenase subunit beta: benB; benzoate/toluate 1,2-dioxygenase reductase component: KJY40_13370.
cis-1,2-Dihydroxy-4-methylcyclohexa-3,5-diene-1-carboxylate => 4-Methylcatechol. cis-1,2-Dihydroxy-4-methylcyclohexa-3,5-diene-1-carboxylate + NADP+ <=> 4-Methylcatechol + CO2 + NADPH + H+ (R05293, EC 1.3.1.67). Catalysed by dihydroxycyclohexadiene carboxylate dehydrogenase: KJY40_13375.

Modules complete in this genome
Benzoate degradation, benzoate => catechol / methylbenzoate => methylcatechol (M00551)
